Inositol phosphate metabolism - Thermococcus guaymasensis
KEGG pathway tgy00562
Organism: Thermococcus guaymasensis (Prokaryotes > Archaea > Methanobacteriota > Thermococcus)
The steps and any description are KEGG's general ones. This genome's genes are matched to them by orthology.
Class: Metabolism > Carbohydrate metabolism

[Reactions]
- 1D-myo-Inositol 3-phosphate => myo-Inositol. 1D-myo-Inositol 3-phosphate + H2O <=> myo-Inositol + Orthophosphate (R01187, EC 3.1.3.25). Catalysed by myo-inositol-1(or 4)-monophosphatase: X802_10780.
- Inositol 1-phosphate => myo-Inositol. Inositol 1-phosphate + H2O <=> myo-Inositol + Orthophosphate (R01185, EC 3.1.3.25). Catalysed by myo-inositol-1(or 4)-monophosphatase: X802_10780.
- Glycerone phosphate => D-Glyceraldehyde 3-phosphate. D-Glyceraldehyde 3-phosphate <=> Glycerone phosphate (R01015, EC 5.3.1.1). Catalysed by triosephosphate isomerase (TIM): X802_05030.
- myo-Inositol 4-phosphate => myo-Inositol. myo-Inositol 4-phosphate + H2O <=> myo-Inositol + Orthophosphate (R01186, EC 3.1.3.25). Catalysed by myo-inositol-1(or 4)-monophosphatase: X802_10780.
- D-Glucose 6-phosphate <=> 1D-myo-Inositol 3-phosphate (R07324, EC 5.5.1.4). Catalysed by myo-inositol-1-phosphate synthase: X802_01985.
